One subsystem of Path2Models BMID000000140280, a genome-scale metabolic model of Mycobacterium intracellulare MOTT-64: 8 reactions and 10 genes.
The model assigns no subsystems; reactions are grouped by the KEGG pathway of their KEGG reaction, so a group may be only a fragment of its pathway. Arrows are two-way because the pipeline did not curate directions.

1. L-Alanine:NAD+ oxidoreductase (deaminating), EC 1.4.1.1
   H2O + L-alanine zwitterion + NAD(+) ⇌ H(+) + NADH(2-) + NH4(+) + pyruvate  (intracellular)
   Genes: ald [OCQ_36200] or OCQ_RS23510 [OCQ_48250]
   KEGG R00396

2. L-glutamate:NAD+ oxidoreductase (deaminating), EC 1.4.1.2, 1.4.1.3, 1.4.1.4
   H2O + NAD(+) + L-glutamate ⇌ H(+) + NADH(2-) + NH4(+) + 2-oxoglutarate  (intracellular)
   Genes: OCQ_RS07530 [OCQ_15210] or gltB [OCQ_01700] or OCQ_RS00840 [OCQ_01710]
   KEGG R00243

3. Taurine, 2-oxoglutarate:O2 oxidoreductase (sulfite-forming), EC 1.14.11.17
   CO(2) + ammonioacetaldehyde + succinate(2-) + HSO(3)(-) ⇌ 2-oxoglutarate + taurine + dioxygen  (intracellular)
   Genes: OCQ_RS21190 [OCQ_43460]
   KEGG R05320

4. 3-Sulfo-L-alanine carboxy-lyase (taurine-forming), EC 4.1.1.-, 4.1.1.15, 4.1.1.29
   H(+) + L-cysteate(1-) ⇌ CO(2) + taurine  (intracellular)
   Genes: OCQ_RS21320 [OCQ_43730]
   KEGG R01682

5. 3-Sulfino-L-alanine carboxy-lyase, EC 4.1.1.15, 4.1.1.29
   H(+) + 3-sulfino-L-alanine ⇌ CO(2) + hypotaurine zwitterion  (intracellular)
   Genes: OCQ_RS21320 [OCQ_43730]
   KEGG R02466

6. (5-L-glutamyl)-peptide:taurine 5-glutamyltransferase, EC 2.3.2.2
   taurine + (5-L-Glutamyl)-peptide ⇌ a peptide + 5-Glutamyl-taurine  (intracellular)
   Genes: OCQ_RS03090 [OCQ_06270]
   KEGG R01687

7. acetyl-CoA:phosphate acetyltransferase, EC 2.3.1.8
   CoA + acetyl phosphate(2-) ⇌ acetyl-CoA(4-) + phosphate  (intracellular)
   Genes: pta [OCQ_47720]
   KEGG R00230

8. ATP:acetate phosphotransferase, EC 2.7.2.1, 2.7.2.15
   acetyl phosphate(2-) + ADP ⇌ acetate + ATP  (intracellular)
   Genes: OCQ_RS23255 [OCQ_47710]
   KEGG R00315

Subsystem: Taurine and hypotaurine metabolism